Pathway: Pentose phosphate pathway - Alteromonas marina
KEGG pathway amab00030
Organism: Alteromonas marina (Prokaryotes > Bacteria > other Gammaproteobacteria > Alteromonas)
Projected from a reference pathway through KEGG orthologs, so not all of it need apply to this organism.
Only part of this genome's gene assignments is listed here.
Class: Metabolism > Carbohydrate metabolism

The pentose phosphate pathway is a process of glucose turnover that produces NADPH as reducing equivalents and pentoses as essential parts of nucleotides. There are two different phases in the pathway. One is irreversible oxidative phase in which glucose-6P is converted to ribulose-5P by oxidative decarboxylation, and NADPH is generated. The other is reversible non-oxidative phase in which phosphorylated sugars are interconverted to generate xylulose-5P, ribulose-5P, and ribose-5P. Phosphoribosyl pyrophosphate (PRPP) formed from ribose-5P is an activated compound used in the biosynthesis of histidine and purine/pyrimidine nucleotides. This pathway map also shows the Entner-Doudoroff pathway where 6-P-gluconate is dehydrated and then cleaved into pyruvate and glyceraldehyde-3P.

Pentose phosphate pathway (Pentose phosphate cycle) (module M00004, complete in this genome):
(1) beta-D-Glucose 6-phosphate => D-Glucono-1,5-lactone 6-phosphate. beta-D-Glucose 6-phosphate + NADP+ <=> D-Glucono-1,5-lactone 6-phosphate + NADPH + H+ (R02736, EC 1.1.1.363, 1.1.1.49). Catalysed by glucose-6-phosphate 1-dehydrogenase: zwf (ACI7YQ_11565). Alternatively: beta-D-Glucose 6-phosphate + NAD+ <=> D-Glucono-1,5-lactone 6-phosphate + NADH + H+ (R10907, EC 1.1.1.363). Catalysed by glucose-6-phosphate 1-dehydrogenase: zwf.
(2) D-Glucono-1,5-lactone 6-phosphate => 6-Phospho-D-gluconate. D-Glucono-1,5-lactone 6-phosphate + H2O <=> 6-Phospho-D-gluconate (R02035, EC 3.1.1.31). Catalysed by 6-phosphogluconolactonase: pgl (ACI7YQ_11560).
(3) 6-Phospho-D-gluconate => D-Ribulose 5-phosphate. 6-Phospho-D-gluconate + NADP+ <=> D-Ribulose 5-phosphate + CO2 + NADPH + H+ (R01528, EC 1.1.1.44). Catalysed by 6-phosphogluconate dehydrogenase: gndA (ACI7YQ_11515). Alternatively: 6-Phospho-D-gluconate + NAD+ <=> D-Ribulose 5-phosphate + CO2 + NADH + H+ (R10221, EC 1.1.1.343). Catalysed by 6-phosphogluconate dehydrogenase: gndA.
(4) D-Ribulose 5-phosphate <=> D-Xylulose 5-phosphate (R01529, EC 5.1.3.1). Catalysed by ribulose-phosphate 3-epimerase: rpe (ACI7YQ_01905).
(5) From the product of step 3: D-Ribulose 5-phosphate <=> D-Ribose 5-phosphate. D-Ribose 5-phosphate <=> D-Ribulose 5-phosphate (R01056, EC 5.3.1.6). Catalysed by ribose 5-phosphate isomerase A: rpiA (ACI7YQ_14340).
(6) D-Ribose 5-phosphate + D-Xylulose 5-phosphate <=> Sedoheptulose 7-phosphate + D-Glyceraldehyde 3-phosphate. Sedoheptulose 7-phosphate + D-Glyceraldehyde 3-phosphate <=> D-Ribose 5-phosphate + D-Xylulose 5-phosphate (R01641, EC 2.2.1.1). Catalysed by transketolase: tkt (ACI7YQ_03790).
(7) Sedoheptulose 7-phosphate + D-Glyceraldehyde 3-phosphate <=> D-Erythrose 4-phosphate + D-Fructose 6-phosphate (R08575, EC 2.2.1.2). Catalysed by transaldolase: tal (ACI7YQ_14790).
(8) D-Erythrose 4-phosphate + D-Xylulose 5-phosphate <=> D-Fructose 6-phosphate + D-Glyceraldehyde 3-phosphate. D-Fructose 6-phosphate + D-Glyceraldehyde 3-phosphate <=> D-Erythrose 4-phosphate + D-Xylulose 5-phosphate (R01067, EC 2.2.1.1). Catalysed by transketolase: tkt.
(9) D-Fructose 6-phosphate <=> alpha-D-Glucose 6-phosphate. alpha-D-Glucose 6-phosphate <=> D-Fructose 6-phosphate (R13199, EC 5.3.1.9). Catalysed by glucose-6-phosphate isomerase: pgi (ACI7YQ_14795).
(10) alpha-D-Glucose 6-phosphate <=> beta-D-Glucose 6-phosphate (R02739, EC 5.3.1.9). Catalysed by glucose-6-phosphate isomerase: pgi.

Entner-Doudoroff pathway, glucose-6P => glyceraldehyde-3P + pyruvate (module M00008, complete in this genome):
(1) beta-D-Glucose 6-phosphate => D-Glucono-1,5-lactone 6-phosphate. Reaction R02736 (zwf), as in step 1 of module M00004.
(2) D-Glucono-1,5-lactone 6-phosphate => 6-Phospho-D-gluconate. Reaction R02035 (pgl), as in step 2 of module M00004.
(3) 6-Phospho-D-gluconate => 2-Dehydro-3-deoxy-6-phospho-D-gluconate. 6-Phospho-D-gluconate <=> 2-Dehydro-3-deoxy-6-phospho-D-gluconate + H2O (R02036, EC 4.2.1.12). Catalysed by phosphogluconate dehydratase: edd (ACI7YQ_11555).
(4) 2-Dehydro-3-deoxy-6-phospho-D-gluconate <=> D-Glyceraldehyde 3-phosphate + Pyruvate (R05605, EC 4.1.2.14). Catalysed by 2-dehydro-3-deoxyphosphogluconate aldolase / (4S)-4-hydroxy-2-oxoglutarate aldolase: ACI7YQ_11545.

Further reactions:
* D-Fructose 6-phosphate => D-Fructose 1,6-bisphosphate. ATP + D-Fructose 6-phosphate <=> ADP + D-Fructose 1,6-bisphosphate (R00756, EC 2.7.1.11). Catalysed by 6-phosphofructokinase 1: ACI7YQ_09485.
* D-Fructose 1,6-bisphosphate <=> D-Glyceraldehyde 3-phosphate. D-Fructose 1,6-bisphosphate <=> Glycerone phosphate + D-Glyceraldehyde 3-phosphate (R01068, EC 4.1.2.13). Catalysed by fructose-bisphosphate aldolase, class I: ACI7YQ_03805.
* D-Ribose 5-phosphate <=> 5-Phospho-alpha-D-ribose 1-diphosphate. ATP + D-Ribose 5-phosphate <=> AMP + 5-Phospho-alpha-D-ribose 1-diphosphate (R01049, EC 2.7.6.1). Catalysed by ribose-phosphate pyrophosphokinase: ACI7YQ_07050.
* 2-Dehydro-3-deoxy-D-gluconate => 2-Dehydro-3-deoxy-6-phospho-D-gluconate. ATP + 2-Dehydro-3-deoxy-D-gluconate <=> ADP + 2-Dehydro-3-deoxy-6-phospho-D-gluconate (R01541, EC 2.7.1.45). Catalysed by 2-dehydro-3-deoxygluconokinase: ACI7YQ_20175.
* D-Fructose 1,6-bisphosphate => D-Fructose 6-phosphate. D-Fructose 1,6-bisphosphate + H2O <=> D-Fructose 6-phosphate + Orthophosphate (R00762, EC 3.1.3.11). Catalysed by fructose-1,6-bisphosphatase I: ACI7YQ_01035.
* alpha-D-Glucose 6-phosphate <=> beta-D-Fructose 6-phosphate (R02740, EC 5.3.1.9). Catalysed by glucose-6-phosphate isomerase: pgi.
* D-Glycerate => 2-Phospho-D-glycerate. D-Glycerate + ATP <=> 2-Phospho-D-glycerate + ADP (R08572, EC 2.7.1.165). Catalysed by glycerate 2-kinase: ACI7YQ_15050.
* D-Ribose <=> D-Ribose 5-phosphate. ATP + D-Ribose <=> ADP + D-Ribose 5-phosphate (R01051, EC 2.7.1.15). Catalysed by ribokinase: ACI7YQ_14320.
* alpha-D-Ribose 1-phosphate <=> D-Ribose 5-phosphate (R01057, EC 5.4.2.2). Catalysed by phosphoglucomutase: pgm (ACI7YQ_07165).
* Deoxyribose <=> 2-Deoxy-D-ribose 5-phosphate. 2-Deoxy-D-ribose 5-phosphate + ADP <=> Deoxyribose + ATP (R02750, EC 2.7.1.15). Catalysed by ribokinase: ACI7YQ_14320.

Modules complete in this genome:
* Pentose phosphate pathway (Pentose phosphate cycle) (M00004)
* PRPP biosynthesis, ribose-5P => PRPP (M00005)
* Pentose phosphate pathway, oxidative phase, glucose-6P => ribulose-5P (M00006)
* Pentose phosphate pathway, non-oxidative phase, fructose-6P => ribose-5P (M00007)
* Entner-Doudoroff pathway, glucose-6P => glyceraldehyde-3P + pyruvate (M00008)
